A KEGG organism pathway
Organism: Billgrantia sulfidoxydans (Prokaryotes > Bacteria > other Gammaproteobacteria > Billgrantia)
Projected from a reference pathway through KEGG orthologs, so not all of it need apply to this organism.

Genes
HNO51_20415: M15 family metallopeptidase [K08641; EC 3.4.13.22]
HNO51_13080: D-alanine--D-alanine ligase [K01921; EC 6.3.2.4]
alr (HNO51_15430): alanine racemase [K01775; EC 5.1.1.1]
murF (HNO51_13110): UDP-N-acetylmuramoyl-tripeptide--D-alanyl-D-alanine ligase [K01929; EC 6.3.2.10]
HNO51_13105: phospho-N-acetylmuramoyl-pentapeptide-transferase [K01000; EC 2.7.8.13]
murG (HNO51_13090): undecaprenyldiphospho-muramoylpentapeptide beta-N-acetylglucosaminyltransferase [K02563; EC 2.4.1.227]

This pathway is Vancomycin resistance - Billgrantia sulfidoxydans.
KEGG pathway hsx01502
Class: Human Diseases > Drug resistance: antimicrobial
